Organism: Phyllostachys edulis
Source: MapMan bin assignment (PLAZA 5.0) (part 2 of 2)

Phosphorylation, continued:
PH02Gene19483, PH02Gene19511, PH02Gene19535, PH02Gene19648, PH02Gene19661, PH02Gene19705, PH02Gene19771, PH02Gene19836, PH02Gene19892, PH02Gene19897, PH02Gene19900, PH02Gene19914, PH02Gene19921, PH02Gene19922, PH02Gene19928, PH02Gene19960, PH02Gene19991, PH02Gene20009, PH02Gene20099, PH02Gene20163, PH02Gene20172, PH02Gene20178, PH02Gene20190, PH02Gene20191, PH02Gene20197,
PH02Gene20198, PH02Gene20200, PH02Gene20206, PH02Gene20208, PH02Gene20272, PH02Gene20314, PH02Gene20348, PH02Gene20363, PH02Gene20394, PH02Gene20397, PH02Gene20412, PH02Gene20415, PH02Gene20491, PH02Gene20500, PH02Gene20530, PH02Gene20608, PH02Gene20672, PH02Gene20694, PH02Gene20696, PH02Gene20734, PH02Gene20752, PH02Gene20779, PH02Gene20859, PH02Gene20863, PH02Gene20865,
PH02Gene20939, PH02Gene20966, PH02Gene20999, PH02Gene21001, PH02Gene21004, PH02Gene21091, PH02Gene21100, PH02Gene21101, PH02Gene21139, PH02Gene21203, PH02Gene21209, PH02Gene21231, PH02Gene21258, PH02Gene21290, PH02Gene21314, PH02Gene21370, PH02Gene21379, PH02Gene21388, PH02Gene21405, PH02Gene21436, PH02Gene21453, PH02Gene21470, PH02Gene21486, PH02Gene21499, PH02Gene21518,
PH02Gene21552, PH02Gene21558, PH02Gene21581, PH02Gene21627, PH02Gene21628, PH02Gene21665, PH02Gene21692, PH02Gene21695, PH02Gene21698, PH02Gene21746, PH02Gene21790, PH02Gene21797, PH02Gene21803, PH02Gene21859, PH02Gene21866, PH02Gene21906, PH02Gene21923, PH02Gene21993, PH02Gene21999, PH02Gene22010, PH02Gene22054, PH02Gene22108, PH02Gene22111, PH02Gene22171, PH02Gene22200,
PH02Gene22212, PH02Gene22219, PH02Gene22239, PH02Gene22265, PH02Gene22270, PH02Gene22312, PH02Gene22356, PH02Gene22420, PH02Gene22457, PH02Gene22476, PH02Gene22526, PH02Gene22527, PH02Gene22558, PH02Gene22571, PH02Gene22645, PH02Gene22674, PH02Gene22702, PH02Gene22775, PH02Gene22800, PH02Gene22804, PH02Gene22807, PH02Gene22812, PH02Gene22821, PH02Gene22876, PH02Gene22877,
PH02Gene22905, PH02Gene22928, PH02Gene22947, PH02Gene22952, PH02Gene22963, PH02Gene22980, PH02Gene23056, PH02Gene23079, PH02Gene23141, PH02Gene23173, PH02Gene23179, PH02Gene23186, PH02Gene23216, PH02Gene23257, PH02Gene23273, PH02Gene23290, PH02Gene23297, PH02Gene23331, PH02Gene23333, PH02Gene23334, PH02Gene23355, PH02Gene23367, PH02Gene23369, PH02Gene23463, PH02Gene23467,
PH02Gene23468, PH02Gene23469, PH02Gene23470, PH02Gene23539, PH02Gene23556, PH02Gene23586, PH02Gene23636, PH02Gene23639, PH02Gene23650, PH02Gene23651, PH02Gene23655, PH02Gene23672, PH02Gene23677, PH02Gene23702, PH02Gene23723, PH02Gene23744, PH02Gene23753, PH02Gene23833, PH02Gene23834, PH02Gene23837, PH02Gene23873, PH02Gene23880, PH02Gene23943, PH02Gene23944, PH02Gene23956,
PH02Gene23978, PH02Gene23999, PH02Gene24039, PH02Gene24065, PH02Gene24083, PH02Gene24143, PH02Gene24188, PH02Gene24220, PH02Gene24244, PH02Gene24245, PH02Gene24281, PH02Gene24323, PH02Gene24353, PH02Gene24363, PH02Gene24367, PH02Gene24465, PH02Gene24540, PH02Gene24567, PH02Gene24589, PH02Gene24618, PH02Gene24654, PH02Gene24679, PH02Gene24685, PH02Gene24741, PH02Gene24751,
PH02Gene24759, PH02Gene24771, PH02Gene24797, PH02Gene24799, PH02Gene24832, PH02Gene24872, PH02Gene24893, PH02Gene24975, PH02Gene24978, PH02Gene24987, PH02Gene24988, PH02Gene25125, PH02Gene25149, PH02Gene25157, PH02Gene25172, PH02Gene25181, PH02Gene25184, PH02Gene25202, PH02Gene25203, PH02Gene25220, PH02Gene25249, PH02Gene25258, PH02Gene25259, PH02Gene25264, PH02Gene25301,
PH02Gene25317, PH02Gene25365, PH02Gene25402, PH02Gene25403, PH02Gene25405, PH02Gene25442, PH02Gene25467, PH02Gene25491, PH02Gene25539, PH02Gene25571, PH02Gene25600, PH02Gene25705, PH02Gene25709, PH02Gene25768, PH02Gene25783, PH02Gene25801, PH02Gene25804, PH02Gene25826, PH02Gene25838, PH02Gene25876, PH02Gene25945, PH02Gene26044, PH02Gene26060, PH02Gene26083, PH02Gene26086,
PH02Gene26115, PH02Gene26152, PH02Gene26200, PH02Gene26260, PH02Gene26292, PH02Gene26307, PH02Gene26350, PH02Gene26453, PH02Gene26456, PH02Gene26475, PH02Gene26482, PH02Gene26503, PH02Gene26523, PH02Gene26561, PH02Gene26572, PH02Gene26586, PH02Gene26596, PH02Gene26612, PH02Gene26613, PH02Gene26659, PH02Gene26665, PH02Gene26668, PH02Gene26675, PH02Gene26709, PH02Gene26717,
PH02Gene26782, PH02Gene26809, PH02Gene26817, PH02Gene26834, PH02Gene26854, PH02Gene26856, PH02Gene26922, PH02Gene26923, PH02Gene26951, PH02Gene26988, PH02Gene26998, PH02Gene27024, PH02Gene27061, PH02Gene27063, PH02Gene27098, PH02Gene27111, PH02Gene27201, PH02Gene27279, PH02Gene27309, PH02Gene27367, PH02Gene27368, PH02Gene27389, PH02Gene27395, PH02Gene27417, PH02Gene27451,
PH02Gene27474, PH02Gene27476, PH02Gene27550, PH02Gene27552, PH02Gene27591, PH02Gene27599, PH02Gene27611, PH02Gene27612, PH02Gene27640, PH02Gene27656, PH02Gene27714, PH02Gene27742, PH02Gene27828, PH02Gene27834, PH02Gene27848, PH02Gene27867, PH02Gene27907, PH02Gene27914, PH02Gene27946, PH02Gene27961, PH02Gene27988, PH02Gene28024, PH02Gene28111, PH02Gene28116, PH02Gene28118,
PH02Gene28276, PH02Gene28285, PH02Gene28290, PH02Gene28307, PH02Gene28325, PH02Gene28435, PH02Gene28438, PH02Gene28464, PH02Gene28470, PH02Gene28488, PH02Gene28496, PH02Gene28519, PH02Gene28572, PH02Gene28574, PH02Gene28589, PH02Gene28606, PH02Gene28664, PH02Gene28694, PH02Gene28725, PH02Gene28860, PH02Gene28932, PH02Gene28949, PH02Gene28953, PH02Gene28984, PH02Gene28987,
PH02Gene29005, PH02Gene29010, PH02Gene29012, PH02Gene29027, PH02Gene29060, PH02Gene29103, PH02Gene29146, PH02Gene29213, PH02Gene29241, PH02Gene29250, PH02Gene29327, PH02Gene29363, PH02Gene29445, PH02Gene29516, PH02Gene29522, PH02Gene29579, PH02Gene29584, PH02Gene29617, PH02Gene29650, PH02Gene29667, PH02Gene29694, PH02Gene29698, PH02Gene29699, PH02Gene29706, PH02Gene29727,
PH02Gene29756, PH02Gene29792, PH02Gene29829, PH02Gene29957, PH02Gene29965, PH02Gene29982, PH02Gene29983, PH02Gene29989, PH02Gene30030, PH02Gene30032, PH02Gene30053, PH02Gene30109, PH02Gene30150, PH02Gene30218, PH02Gene30265, PH02Gene30292, PH02Gene30328, PH02Gene30342, PH02Gene30387, PH02Gene30453, PH02Gene30454, PH02Gene30475, PH02Gene30481, PH02Gene30489, PH02Gene30497,
PH02Gene30532, PH02Gene30615, PH02Gene30644, PH02Gene30646, PH02Gene30653, PH02Gene30657, PH02Gene30664, PH02Gene30669, PH02Gene30721, PH02Gene30735, PH02Gene30754, PH02Gene30783, PH02Gene30789, PH02Gene30793, PH02Gene30806, PH02Gene30829, PH02Gene30837, PH02Gene30929, PH02Gene31022, PH02Gene31049, PH02Gene31051, PH02Gene31058, PH02Gene31104, PH02Gene31112, PH02Gene31117,
PH02Gene31141, PH02Gene31155, PH02Gene31168, PH02Gene31183, PH02Gene31190, PH02Gene31192, PH02Gene31219, PH02Gene31229, PH02Gene31230, PH02Gene31251, PH02Gene31286, PH02Gene31451, PH02Gene31506, PH02Gene31521, PH02Gene31608, PH02Gene31627, PH02Gene31674, PH02Gene31691, PH02Gene31695, PH02Gene31697, PH02Gene31699, PH02Gene31832, PH02Gene31839, PH02Gene31840, PH02Gene31842,
PH02Gene31880, PH02Gene31882, PH02Gene31919, PH02Gene31923, PH02Gene31940, PH02Gene32060, PH02Gene32135, PH02Gene32149, PH02Gene32154, PH02Gene32188, PH02Gene32189, PH02Gene32192, PH02Gene32250, PH02Gene32251, PH02Gene32252, PH02Gene32274, PH02Gene32323, PH02Gene32325, PH02Gene32333, PH02Gene32340, PH02Gene32383, PH02Gene32393, PH02Gene32395, PH02Gene32397, PH02Gene32398,
PH02Gene32432, PH02Gene32433, PH02Gene32435, PH02Gene32438, PH02Gene32483, PH02Gene32508, PH02Gene32517, PH02Gene32529, PH02Gene32540, PH02Gene32573, PH02Gene32632, PH02Gene32634, PH02Gene32665, PH02Gene32701, PH02Gene32706, PH02Gene32751, PH02Gene32764, PH02Gene32772, PH02Gene32774, PH02Gene32787, PH02Gene32853, PH02Gene32863, PH02Gene32974, PH02Gene32980, PH02Gene33039,
PH02Gene33096, PH02Gene33107, PH02Gene33119, PH02Gene33235, PH02Gene33238, PH02Gene33272, PH02Gene33309, PH02Gene33339, PH02Gene33357, PH02Gene33392, PH02Gene33425, PH02Gene33426, PH02Gene33463, PH02Gene33472, PH02Gene33496, PH02Gene33497, PH02Gene33508, PH02Gene33535, PH02Gene33537, PH02Gene33574, PH02Gene33577, PH02Gene33608, PH02Gene33615, PH02Gene33616, PH02Gene33659,
PH02Gene33661, PH02Gene33675, PH02Gene33689, PH02Gene33690, PH02Gene33692, PH02Gene33729, PH02Gene33748, PH02Gene33760, PH02Gene33779, PH02Gene33796, PH02Gene33942, PH02Gene33966, PH02Gene33981, PH02Gene33984, PH02Gene33987, PH02Gene33998, PH02Gene34001, PH02Gene34062, PH02Gene34089, PH02Gene34108, PH02Gene34125, PH02Gene34152, PH02Gene34212, PH02Gene34223, PH02Gene34240,
PH02Gene34265, PH02Gene34309, PH02Gene34310, PH02Gene34311, PH02Gene34312, PH02Gene34314, PH02Gene34351, PH02Gene34371, PH02Gene34373, PH02Gene34397, PH02Gene34403, PH02Gene34410, PH02Gene34411, PH02Gene34417, PH02Gene34444, PH02Gene34506, PH02Gene34507, PH02Gene34527, PH02Gene34553, PH02Gene34565, PH02Gene34581, PH02Gene34589, PH02Gene34598, PH02Gene34623, PH02Gene34663,
PH02Gene34696, PH02Gene34709, PH02Gene34771, PH02Gene34810, PH02Gene34841, PH02Gene34853, PH02Gene34903, PH02Gene34938, PH02Gene34997, PH02Gene35073, PH02Gene35076, PH02Gene35106, PH02Gene35147, PH02Gene35164, PH02Gene35179, PH02Gene35218, PH02Gene35223, PH02Gene35235, PH02Gene35253, PH02Gene35270, PH02Gene35272, PH02Gene35278, PH02Gene35337, PH02Gene35372, PH02Gene35376,
PH02Gene35452, PH02Gene35463, PH02Gene35464, PH02Gene35474, PH02Gene35482, PH02Gene35503, PH02Gene35553, PH02Gene35555, PH02Gene35558, PH02Gene35591, PH02Gene35598, PH02Gene35621, PH02Gene35626, PH02Gene35637, PH02Gene35645, PH02Gene35647, PH02Gene35652, PH02Gene35653, PH02Gene35656, PH02Gene35747, PH02Gene35763, PH02Gene35769, PH02Gene35795, PH02Gene35797, PH02Gene35817,
PH02Gene35820, PH02Gene35829, PH02Gene35832, PH02Gene35857, PH02Gene35868, PH02Gene35871, PH02Gene35931, PH02Gene35934, PH02Gene35956, PH02Gene35961, PH02Gene36014, PH02Gene36021, PH02Gene36048, PH02Gene36063, PH02Gene36112, PH02Gene36142, PH02Gene36143, PH02Gene36144, PH02Gene36159, PH02Gene36178, PH02Gene36181, PH02Gene36301, PH02Gene36310, PH02Gene36345, PH02Gene36383,
PH02Gene36400, PH02Gene36414, PH02Gene36528, PH02Gene36529, PH02Gene36536, PH02Gene36537, PH02Gene36540, PH02Gene36541, PH02Gene36546, PH02Gene36552, PH02Gene36669, PH02Gene36764, PH02Gene36788, PH02Gene36846, PH02Gene36876, PH02Gene36911, PH02Gene36921, PH02Gene36923, PH02Gene36937, PH02Gene37015, PH02Gene37021, PH02Gene37036, PH02Gene37049, PH02Gene37075, PH02Gene37122,
PH02Gene37129, PH02Gene37150, PH02Gene37161, PH02Gene37220, PH02Gene37251, PH02Gene37272, PH02Gene37284, PH02Gene37288, PH02Gene37316, PH02Gene37391, PH02Gene37400, PH02Gene37454, PH02Gene37486, PH02Gene37528, PH02Gene37575, PH02Gene37596, PH02Gene37668, PH02Gene37672, PH02Gene37744, PH02Gene37775, PH02Gene37801, PH02Gene37833, PH02Gene37861, PH02Gene37918, PH02Gene37938,
PH02Gene37940, PH02Gene37966, PH02Gene38017, PH02Gene38025, PH02Gene38033, PH02Gene38076, PH02Gene38081, PH02Gene38085, PH02Gene38091, PH02Gene38105, PH02Gene38153, PH02Gene38163, PH02Gene38168, PH02Gene38169, PH02Gene38170, PH02Gene38171, PH02Gene38184, PH02Gene38185, PH02Gene38251, PH02Gene38267, PH02Gene38272, PH02Gene38274, PH02Gene38345, PH02Gene38359, PH02Gene38369,
PH02Gene38377, PH02Gene38416, PH02Gene38445, PH02Gene38500, PH02Gene38527, PH02Gene38541, PH02Gene38544, PH02Gene38550, PH02Gene38647, PH02Gene38661, PH02Gene38664, PH02Gene38691, PH02Gene38705, PH02Gene38734, PH02Gene38774, PH02Gene38795, PH02Gene38864, PH02Gene38881, PH02Gene38905, PH02Gene38934, PH02Gene38945, PH02Gene38959, PH02Gene38974, PH02Gene38976, PH02Gene38977,
PH02Gene38982, PH02Gene38984, PH02Gene39004, PH02Gene39022, PH02Gene39042, PH02Gene39047, PH02Gene39048, PH02Gene39148, PH02Gene39159, PH02Gene39208, PH02Gene39210, PH02Gene39213, PH02Gene39280, PH02Gene39302, PH02Gene39311, PH02Gene39323, PH02Gene39351, PH02Gene39419, PH02Gene39424, PH02Gene39439, PH02Gene39450, PH02Gene39466, PH02Gene39477, PH02Gene39493, PH02Gene39496,
PH02Gene39510, PH02Gene39516, PH02Gene39519, PH02Gene39532, PH02Gene39591, PH02Gene39598, PH02Gene39635, PH02Gene39741, PH02Gene39776, PH02Gene39892, PH02Gene39934, PH02Gene39952, PH02Gene40010, PH02Gene40031, PH02Gene40120, PH02Gene40121, PH02Gene40150, PH02Gene40152, PH02Gene40153, PH02Gene40163, PH02Gene40165, PH02Gene40175, PH02Gene40176, PH02Gene40261, PH02Gene40277,
PH02Gene40282, PH02Gene40310, PH02Gene40373, PH02Gene40383, PH02Gene40438, PH02Gene40441, PH02Gene40462, PH02Gene40495, PH02Gene40528, PH02Gene40546, PH02Gene40547, PH02Gene40548, PH02Gene40567, PH02Gene40642, PH02Gene40656, PH02Gene40662, PH02Gene40734, PH02Gene40878, PH02Gene40910, PH02Gene40985, PH02Gene40987, PH02Gene40999, PH02Gene41053, PH02Gene41071, PH02Gene41084,
PH02Gene41124, PH02Gene41134, PH02Gene41160, PH02Gene41194, PH02Gene41195, PH02Gene41196, PH02Gene41197, PH02Gene41199, PH02Gene41200, PH02Gene41201, PH02Gene41202, PH02Gene41213, PH02Gene41222, PH02Gene41337, PH02Gene41401, PH02Gene41403, PH02Gene41446, PH02Gene41480, PH02Gene41487, PH02Gene41491, PH02Gene41521, PH02Gene41593, PH02Gene41610, PH02Gene41675, PH02Gene41680,
PH02Gene41686, PH02Gene41702, PH02Gene41727, PH02Gene41729, PH02Gene41762, PH02Gene41809, PH02Gene41812, PH02Gene41834, PH02Gene41871, PH02Gene41886, PH02Gene41986, PH02Gene41993, PH02Gene42052, PH02Gene42056, PH02Gene42110, PH02Gene42204, PH02Gene42232, PH02Gene42246, PH02Gene42304, PH02Gene42344, PH02Gene42357, PH02Gene42401, PH02Gene42429, PH02Gene42467, PH02Gene42474,
PH02Gene42511, PH02Gene42527, PH02Gene42530, PH02Gene42662, PH02Gene42678, PH02Gene42714, PH02Gene42767, PH02Gene42809, PH02Gene42826, PH02Gene42834, PH02Gene42841, PH02Gene42846, PH02Gene42847, PH02Gene42863, PH02Gene42911, PH02Gene42955, PH02Gene42964, PH02Gene42990, PH02Gene43038, PH02Gene43059, PH02Gene43060, PH02Gene43071, PH02Gene43115, PH02Gene43117, PH02Gene43145,
PH02Gene43185, PH02Gene43196, PH02Gene43216, PH02Gene43245, PH02Gene43258, PH02Gene43270, PH02Gene43272, PH02Gene43295, PH02Gene43297, PH02Gene43298, PH02Gene43313, PH02Gene43340, PH02Gene43368, PH02Gene43396, PH02Gene43428, PH02Gene43465, PH02Gene43483, PH02Gene43538, PH02Gene43560, PH02Gene43614, PH02Gene43646, PH02Gene43686, PH02Gene43687, PH02Gene43689, PH02Gene43692,
PH02Gene43718, PH02Gene43725, PH02Gene43728, PH02Gene43750, PH02Gene43770, PH02Gene43823, PH02Gene43824, PH02Gene43893, PH02Gene43899, PH02Gene43900, PH02Gene43964, PH02Gene43969, PH02Gene43971, PH02Gene43989, PH02Gene44024, PH02Gene44025, PH02Gene44089, PH02Gene44101, PH02Gene44154, PH02Gene44159, PH02Gene44162, PH02Gene44208, PH02Gene44283, PH02Gene44292, PH02Gene44293,
PH02Gene44349, PH02Gene44415, PH02Gene44416, PH02Gene44468, PH02Gene44470, PH02Gene44474, PH02Gene44483, PH02Gene44490, PH02Gene44493, PH02Gene44502, PH02Gene44510, PH02Gene44526, PH02Gene44528, PH02Gene44549, PH02Gene44554, PH02Gene44557, PH02Gene44649, PH02Gene44664, PH02Gene44675, PH02Gene44688, PH02Gene44747, PH02Gene44789, PH02Gene44790, PH02Gene44885, PH02Gene44918,
PH02Gene44949, PH02Gene44981, PH02Gene44995, PH02Gene44998, PH02Gene45004, PH02Gene45026, PH02Gene45041, PH02Gene45050, PH02Gene45056, PH02Gene45058, PH02Gene45097, PH02Gene45111, PH02Gene45112, PH02Gene45139, PH02Gene45144, PH02Gene45157, PH02Gene45211, PH02Gene45212, PH02Gene45213, PH02Gene45214, PH02Gene45215, PH02Gene45223, PH02Gene45275, PH02Gene45297, PH02Gene45326,
PH02Gene45352, PH02Gene45368, PH02Gene45471, PH02Gene45479, PH02Gene45504, PH02Gene45520, PH02Gene45540, PH02Gene45548, PH02Gene45572, PH02Gene45621, PH02Gene45622, PH02Gene45632, PH02Gene45727, PH02Gene45728, PH02Gene45763, PH02Gene45777, PH02Gene45787, PH02Gene45868, PH02Gene45881, PH02Gene45917, PH02Gene45938, PH02Gene45989, PH02Gene45998, PH02Gene46092, PH02Gene46093,
PH02Gene46158, PH02Gene46186, PH02Gene46195, PH02Gene46199, PH02Gene46263, PH02Gene46320, PH02Gene46343, PH02Gene46369, PH02Gene46408, PH02Gene46411, PH02Gene46418, PH02Gene46450, PH02Gene46512, PH02Gene46577, PH02Gene46602, PH02Gene46628, PH02Gene46629, PH02Gene46734, PH02Gene46801, PH02Gene46823, PH02Gene46845, PH02Gene46874, PH02Gene46884, PH02Gene46900, PH02Gene46901,
PH02Gene46925, PH02Gene46964, PH02Gene46968, PH02Gene46978, PH02Gene47016, PH02Gene47029, PH02Gene47034, PH02Gene47071, PH02Gene47101, PH02Gene47157, PH02Gene47159, PH02Gene47168, PH02Gene47204, PH02Gene47207, PH02Gene47226, PH02Gene47266, PH02Gene47330, PH02Gene47360, PH02Gene47391, PH02Gene47408, PH02Gene47444, PH02Gene47451, PH02Gene47507, PH02Gene47600, PH02Gene47612,
PH02Gene47651, PH02Gene47673, PH02Gene47677, PH02Gene47724, PH02Gene47725, PH02Gene47736, PH02Gene47776, PH02Gene47806, PH02Gene47861, PH02Gene47862, PH02Gene47863, PH02Gene47864, PH02Gene47875, PH02Gene47876, PH02Gene47964, PH02Gene48021, PH02Gene48032, PH02Gene48033, PH02Gene48035, PH02Gene48036, PH02Gene48044, PH02Gene48132, PH02Gene48133, PH02Gene48177, PH02Gene48183,
PH02Gene48206, PH02Gene48272, PH02Gene48279, PH02Gene48300, PH02Gene48322, PH02Gene48337, PH02Gene48363, PH02Gene48423, PH02Gene48438, PH02Gene48477, PH02Gene48485, PH02Gene48505, PH02Gene48517, PH02Gene48526, PH02Gene48552, PH02Gene48614, PH02Gene48617, PH02Gene48623, PH02Gene48653, PH02Gene48784, PH02Gene48909, PH02Gene48938, PH02Gene48957, PH02Gene48958, PH02Gene49025,
PH02Gene49034, PH02Gene49065, PH02Gene49090, PH02Gene49097, PH02Gene49119, PH02Gene49150, PH02Gene49177, PH02Gene49204, PH02Gene49211, PH02Gene49339, PH02Gene49400, PH02Gene49419, PH02Gene49420, PH02Gene49441, PH02Gene49452, PH02Gene49493, PH02Gene49539, PH02Gene49541, PH02Gene49561, PH02Gene49567, PH02Gene49612, PH02Gene49621, PH02Gene49625, PH02Gene49662, PH02Gene49690,
PH02Gene49761, PH02Gene49835, PH02Gene49892, PH02Gene49898, PH02Gene49920, PH02Gene49929, PH02Gene49933, PH02Gene49938, PH02Gene49956, PH02Gene50079, PH02Gene50103, PH02Gene50134, PH02Gene50147, PH02Gene50212, PH02Gene50260, PH02Gene50276, PH02Gene50293, PH02Gene50361, PH02Gene50382, PH02Gene50408, PH02Gene50455, PH02Gene50460, PH02Gene50475, PH02Gene50603, PH02Gene50650,
PH02Gene50677, PH02Gene50689, PH02Gene50721, PH02Gene50782, PH02Gene50833, PH02Gene50879, PH02Gene50905, PH02Gene50932, PH02Gene50943, PH02Gene50973, PH02Gene51110, PH02Gene51316, PH02Gene51464, PH02Gene51468

ADP-ribosylation (6):
PH02Gene24698, PH02Gene08854, PH02Gene05720, PH02Gene21744, PH02Gene08354, PH02Gene16400

Tyrosine sulfation (2):
PH02Gene17219 PH02Gene34016

S-nitrosylation (4):
PH02Gene05879, PH02Gene08468, PH02Gene23694, PH02Gene32372

S-glutathionylation (26):
PH02Gene04256, PH02Gene06313, PH02Gene08275, PH02Gene08528, PH02Gene09188, PH02Gene09636, PH02Gene12115, PH02Gene13984, PH02Gene16068, PH02Gene18518, PH02Gene18521, PH02Gene18685, PH02Gene19702, PH02Gene29323, PH02Gene29487, PH02Gene30107, PH02Gene34303, PH02Gene37872, PH02Gene39680, PH02Gene40247, PH02Gene41861, PH02Gene42203, PH02Gene43138, PH02Gene45089, PH02Gene45631,
PH02Gene47814

Hydroxylation (17):
PH02Gene05568, PH02Gene10636, PH02Gene14851, PH02Gene36191, PH02Gene35303, PH02Gene19432, PH02Gene15773, PH02Gene03444, PH02Gene21945, PH02Gene02405, PH02Gene15799, PH02Gene27757, PH02Gene35985, PH02Gene16305, PH02Gene29104, PH02Gene14628, PH02Gene39727

MapMan bin: Protein modification
Identifier: 18
Child terms with annotated genes: Protein modification > glycosylation (152); Protein modification > methylation (6); Protein modification > targeting peptide maturation (96); Protein modification > cysteine disulfide formation (37); Protein modification > protein folding (90); Protein modification > acetylation (22); Protein modification > lipidation (48); Protein modification > phosphorylation (1989); Protein modification > ADP-ribosylation (6); Protein modification > tyrosine sulfation (2); Protein modification > S-nitrosylation (4); Protein modification > S-glutathionylation (26); Protein modification > hydroxylation (17)
